Caprolactam degradation - Burkholderia arboris
KEGG pathway bari00930
Organism: Burkholderia arboris (Prokaryotes > Bacteria > Betaproteobacteria > Burkholderia)
Genes are placed on KEGG's reference pathway by orthology. The organism may not use every step.
Class: Metabolism > Xenobiotics biodegradation and metabolism

Reactions:
  Adipyl-CoA => 5-Carboxy-2-pentenoyl-CoA. Adipyl-CoA + FAD <=> 5-Carboxy-2-pentenoyl-CoA + FADH2 (R06943, EC 1.3.99.-). Catalysed by acyl-CoA dehydrogenase: NLX30_37225.
  5-Carboxy-2-pentenoyl-CoA => (3S)-3-Hydroxyadipyl-CoA. 5-Carboxy-2-pentenoyl-CoA + H2O <=> (3S)-3-Hydroxyadipyl-CoA (R06942, EC 4.2.1.17). Catalysed by enoyl-CoA hydratase: NLX30_02555.
  Cyclohexyl isocyanide => N-Cyclohexylformamide. N-Cyclohexylformamide <=> Cyclohexyl isocyanide + H2O (R05771, EC 4.2.1.103). Catalysed by cyclohexyl-isocyanide hydratase: NLX30_15460, NLX30_37835, NLX30_38635.
  Cyclohexane => Cyclohexanol. Cyclohexane + Oxygen + NADH + H+ <=> Cyclohexanol + NAD+ + H2O (R06945, EC 1.14.15.3). Catalysed by alkane 1-monooxygenase: NLX30_04845.
